biotin-carboxyl carrier protein assembly in Chlorella ohadii
Subsystem of Chlorella Ohadii GEM (fayazsoleymani/c_ohadii_GEM), a genome-scale metabolic model of Chlorella ohadii. It holds 4 reactions and 17 genes.
The model file names no subsystems; reactions are grouped by the subsystem or pathway that their identifiers have in BiGG, VMH, KEGG or MetaCyc, so a group may be only a fragment of its pathway.

1. methionine synthase reductase, EC 1.16.1.8
   2 Methionine-synthase-cob-II-alamins [cytoplasm] + NADPH [cytoplasm] + 2 S-adenosyl-L-methionine [cytoplasm] + 5.88309e-05 prot_KAI7841639.1 [0] => 2 S-adenosyl-L-homocysteine [cytoplasm] + 2 METHIONINE-SYNTHASE-METHYLCOBALAMIN [cytoplasm] + NADP+ [cytoplasm] + H+ [cytoplasm]
   Genes: KAI7836192.1

2. biotin--[acetyl-CoA carboxylase] synthetase;biotin-[acetyl-CoA-carboxylase] ligase, EC 6.3.4.15
   ATP + BCCP-L-lysine + biotin => BCCP-biotin-L-lysine + H+ + AMP + diphosphate  (mitochondrion)
   Genes: KAI7839108.1

3. 3-oxo-dodecanoyl-[acp] synthase;beta-ketododecanoyl-[acp] synthase;decanoyl-[acp]:malonyl-[acyl-carrier protein] C-acyltransferase (decarboxylating), EC 2.3.1.179, 2.3.1.41
   H+ + Malonyl-[acyl-carrier protein] + Decanoyl-ACPs => CO2 + 3-oxo-dodecanoyl-ACPs + Acyl-carrier protein  (chloroplast)
   Genes: KAI7840743.1 or KAI7840744.1

4. platelet-activating factor acetylhydrolase, EC 3.1.1.47
   H2O [cytoplasm] + Alkyl-acetyl-glycero-phosphocholines [cytoplasm] => pmet_3.1.1.47-RXN [0]
   Genes: (KAI7838749.1 and KAI7840084.1) or KAI7838029.1 or KAI7841895.1 or KAI7836449.1 or KAI7843182.1 or KAI7839129.1 or KAI7846075.1 or KAI7845651.1 or KAI7845514.1 or KAI7844352.1 or KAI7845569.1 or KAI7837291.1

Genes: KAI7836192.1, KAI7839108.1, KAI7840743.1, KAI7840744.1, KAI7838749.1, KAI7840084.1, KAI7838029.1, KAI7841895.1, KAI7836449.1, KAI7843182.1, KAI7839129.1, KAI7846075.1, KAI7845651.1, KAI7845514.1, KAI7844352.1, KAI7845569.1, KAI7837291.1